Pathway: Lipoic acid metabolism - Micromonospora sp. HM134
KEGG pathway mich00785
Organism: Micromonospora sp. HM134 (Prokaryotes > Bacteria > Actinomycetota > Micromonospora)
Projected from a reference pathway through KEGG orthologs, so not all of it need apply to this organism.
Class: Metabolism > Metabolism of cofactors and vitamins

[Pyruvate oxidation, pyruvate => acetyl-CoA (module M00307, complete in this genome)]
(1) Pyruvate + Thiamin diphosphate => 2-(alpha-Hydroxyethyl)thiamine diphosphate. Pyruvate + Thiamin diphosphate <=> 2-(alpha-Hydroxyethyl)thiamine diphosphate + CO2 (R00014, EC 1.2.4.1). Catalysed by pyruvate dehydrogenase E1 component: aceE (FJK98_24870), FJK98_06780.
(2) 2-(alpha-Hydroxyethyl)thiamine diphosphate + Enzyme N6-(lipoyl)lysine <=> [Dihydrolipoyllysine-residue acetyltransferase] S-acetyldihydrolipoyllysine + Thiamin diphosphate (R03270, EC 1.2.4.1). Catalysed by pyruvate dehydrogenase E1 component: aceE, FJK98_06780.
(3) [Dihydrolipoyllysine-residue acetyltransferase] S-acetyldihydrolipoyllysine => Acetyl-CoA + Enzyme N6-(dihydrolipoyl)lysine. Acetyl-CoA + Enzyme N6-(dihydrolipoyl)lysine <=> CoA + [Dihydrolipoyllysine-residue acetyltransferase] S-acetyldihydrolipoyllysine (R02569, EC 2.3.1.12). Catalysed by pyruvate dehydrogenase E2 component (dihydrolipoyllysine-residue acetyltransferase): sucB (FJK98_24380).
- Alternative to steps 1-3: Pyruvate => Acetyl-CoA. Pyruvate + CoA + NAD+ <=> Acetyl-CoA + CO2 + NADH + H+ (R00209, EC 1.2.1.104). Catalysed by pyruvate dehydrogenase E1 component: aceE, FJK98_06780; dihydrolipoyl dehydrogenase: lpdA (FJK98_24375); pyruvate dehydrogenase E2 component (dihydrolipoyllysine-residue acetyltransferase): sucB.
(4) Enzyme N6-(dihydrolipoyl)lysine <=> Enzyme N6-(lipoyl)lysine. Enzyme N6-(dihydrolipoyl)lysine + NAD+ <=> Enzyme N6-(lipoyl)lysine + NADH + H+ (R07618, EC 1.8.1.4). Catalysed by dihydrolipoyl dehydrogenase: lpdA.

[Lipoic acid biosynthesis, plants and bacteria, octanoyl-ACP => dihydrolipoyl-E2/H (module M00881, complete in this genome)]
(1) Octanoyl-[acp] => [Lipoyl-carrier protein E2]-N6-octanoyl-L-lysine. Octanoyl-[acp] + Lipoyl-carrier protein E2 <=> [Lipoyl-carrier protein E2]-N6-octanoyl-L-lysine + Acyl-carrier protein (R12427, EC 2.3.1.181). Catalysed by lipoyl(octanoyl) transferase: lipB (FJK98_24425).
(2) [Lipoyl-carrier protein E2]-N6-octanoyl-L-lysine => Enzyme N6-(dihydrolipoyl)lysine. [Lipoyl-carrier protein E2]-N6-octanoyl-L-lysine + [Fe-S] cluster scaffold protein carrying a [4Fe-4S]2+ cluster + 2 S-Adenosyl-L-methionine + 2 Reduced [2Fe-2S] ferredoxin + 8 H+ <=> Enzyme N6-(dihydrolipoyl)lysine + [Fe-S] cluster scaffold protein + 2 Hydrogen sulfide + 4 Fe2+ + 2 L-Methionine + 2 5'-Deoxyadenosine + 2 Oxidized [2Fe-2S] ferredoxin (R12423, EC 2.8.1.8). Catalysed by lipoyl synthase: lipA (FJK98_24440).
(3) From the substrate of step 1: Octanoyl-[acp] => [Glycine cleavage system H]-N6-octanoyl-L-lysine. Octanoyl-[acp] + Glycine cleavage system H <=> [Glycine cleavage system H]-N6-octanoyl-L-lysine + Acyl-carrier protein (R12428, EC 2.3.1.181). Catalysed by lipoyl(octanoyl) transferase: lipB.
(4) [Glycine cleavage system H]-N6-octanoyl-L-lysine => Dihydrolipoylprotein. [Glycine cleavage system H]-N6-octanoyl-L-lysine + [Fe-S] cluster scaffold protein carrying a [4Fe-4S]2+ cluster + 2 S-Adenosyl-L-methionine + 2 Reduced [2Fe-2S] ferredoxin + 8 H+ <=> Dihydrolipoylprotein + [Fe-S] cluster scaffold protein + 2 Hydrogen sulfide + 4 Fe2+ + 2 L-Methionine + 2 5'-Deoxyadenosine + 2 Oxidized [2Fe-2S] ferredoxin (R12424, EC 2.8.1.8). Catalysed by lipoyl synthase: lipA.

[Glycine cleavage system (module M00621, complete in this genome)]
(1) Glycine + Lipoylprotein <=> [Protein]-S8-aminomethyldihydrolipoyllysine + CO2 (R03425, EC 1.4.4.2). Catalysed by glycine cleavage system P protein (glycine dehydrogenase): gcvP (FJK98_17615).
(2) [Protein]-S8-aminomethyldihydrolipoyllysine + Tetrahydrofolate <=> Dihydrolipoylprotein + 5,10-Methylenetetrahydrofolate + Ammonia (R04125, EC 2.1.2.10). Catalysed by glycine cleavage system T protein (aminomethyltransferase): gcvT (FJK98_24360).
(3) Dihydrolipoylprotein <=> Lipoylprotein. Dihydrolipoylprotein + NAD+ <=> Lipoylprotein + NADH + H+ (R03815, EC 1.8.1.4). Catalysed by dihydrolipoyl dehydrogenase: lpdA.
(4) From the substrate of step 2: Glycine + Tetrahydrofolate => Ammonia + 5,10-Methylenetetrahydrofolate. Glycine + Tetrahydrofolate + NAD+ <=> 5,10-Methylenetetrahydrofolate + Ammonia + CO2 + NADH + H+ (R01221, EC 1.4.1.27). Catalysed by glycine cleavage system P protein (glycine dehydrogenase): gcvP; dihydrolipoyl dehydrogenase: lpdA; glycine cleavage system T protein (aminomethyltransferase): gcvT; glycine cleavage system H protein: gcvH (FJK98_17570).

[Further reactions]
- Links Enzyme N6-(dihydrolipoyl)lysine + 2-Methylpropanoyl-CoA and [Dihydrolipoyllysine-residue (2-methylpropanoyl)transferase] S-(2-methylpropanoyl)dihydrolipoyllysine. 2-Methylpropanoyl-CoA + Enzyme N6-(dihydrolipoyl)lysine <=> CoA + [Dihydrolipoyllysine-residue (2-methylpropanoyl)transferase] S-(2-methylpropanoyl)dihydrolipoyllysine (R02662, EC 2.3.1.168). Catalysed by 2-oxoisovalerate dehydrogenase E2 component (dihydrolipoyl transacylase): FJK98_16590, FJK98_00615.
- Links Enzyme N6-(dihydrolipoyl)lysine + (S)-2-Methylbutanoyl-CoA and [Dihydrolipoyllysine-residue (2-methylpropanoyl)transferase] S-(2-methylbutanoyl)dihydrolipoyllysine. (S)-2-Methylbutanoyl-CoA + Enzyme N6-(dihydrolipoyl)lysine <=> CoA + [Dihydrolipoyllysine-residue (2-methylpropanoyl)transferase] S-(2-methylbutanoyl)dihydrolipoyllysine (R03174, EC 2.3.1.168). Catalysed by 2-oxoisovalerate dehydrogenase E2 component (dihydrolipoyl transacylase): FJK98_16590, FJK98_00615.
- Links Enzyme N6-(dihydrolipoyl)lysine + 3-Methylbutanoyl-CoA and [Dihydrolipoyllysine-residue (2-methylpropanoyl)transferase] S-(3-methylbutanoyl)dihydrolipoyllysine. 3-Methylbutanoyl-CoA + Enzyme N6-(dihydrolipoyl)lysine <=> CoA + [Dihydrolipoyllysine-residue (2-methylpropanoyl)transferase] S-(3-methylbutanoyl)dihydrolipoyllysine (R04097, EC 2.3.1.168). Catalysed by 2-oxoisovalerate dehydrogenase E2 component (dihydrolipoyl transacylase): FJK98_16590, FJK98_00615.
- 2-Oxoglutarate + Thiamin diphosphate => 3-Carboxy-1-hydroxypropyl-ThPP. 2-Oxoglutarate + Thiamin diphosphate <=> 3-Carboxy-1-hydroxypropyl-ThPP + CO2 (R00621, EC 1.2.4.2). Catalysed by multifunctional 2-oxoglutarate metabolism enzyme: FJK98_27280.
- 3-Carboxy-1-hydroxypropyl-ThPP + Enzyme N6-(lipoyl)lysine <=> [Dihydrolipoyllysine-residue succinyltransferase] S-succinyldihydrolipoyllysine + Thiamin diphosphate (R03316, EC 1.2.4.2). Catalysed by multifunctional 2-oxoglutarate metabolism enzyme: FJK98_27280.
- Links Thiamin diphosphate + 3-Methyl-2-oxobutanoic acid and 2-Methyl-1-hydroxypropyl-ThPP. 3-Methyl-2-oxobutanoic acid + Thiamin diphosphate <=> 2-Methyl-1-hydroxypropyl-ThPP + CO2 (R07599, EC 1.2.4.4). Catalysed by 2-oxoisovalerate dehydrogenase E1 component subunit alpha: pdhA (FJK98_16580), pdhA (FJK98_00625); 2-oxoisovalerate dehydrogenase E1 component subunit beta: FJK98_16585, FJK98_00620.
- Links 2-Methyl-1-hydroxypropyl-ThPP + Enzyme N6-(lipoyl)lysine and Thiamin diphosphate + [Dihydrolipoyllysine-residue (2-methylpropanoyl)transferase] S-(2-methylpropanoyl)dihydrolipoyllysine. 2-Methyl-1-hydroxypropyl-ThPP + Enzyme N6-(lipoyl)lysine <=> [Dihydrolipoyllysine-residue (2-methylpropanoyl)transferase] S-(2-methylpropanoyl)dihydrolipoyllysine + Thiamin diphosphate (R07600, EC 1.2.4.4). Catalysed by 2-oxoisovalerate dehydrogenase E1 component subunit alpha: pdhA; 2-oxoisovalerate dehydrogenase E1 component subunit beta: FJK98_16585, FJK98_00620.
- Links Thiamin diphosphate + 4-Methyl-2-oxopentanoate and 3-Methyl-1-hydroxybutyl-ThPP. 4-Methyl-2-oxopentanoate + Thiamin diphosphate <=> 3-Methyl-1-hydroxybutyl-ThPP + CO2 (R07601, EC 1.2.4.4). Catalysed by 2-oxoisovalerate dehydrogenase E1 component subunit alpha: pdhA; 2-oxoisovalerate dehydrogenase E1 component subunit beta: FJK98_16585, FJK98_00620.
- Links 3-Methyl-1-hydroxybutyl-ThPP + Enzyme N6-(lipoyl)lysine and Thiamin diphosphate + [Dihydrolipoyllysine-residue (2-methylpropanoyl)transferase] S-(3-methylbutanoyl)dihydrolipoyllysine. 3-Methyl-1-hydroxybutyl-ThPP + Enzyme N6-(lipoyl)lysine <=> [Dihydrolipoyllysine-residue (2-methylpropanoyl)transferase] S-(3-methylbutanoyl)dihydrolipoyllysine + Thiamin diphosphate (R07602, EC 1.2.4.4). Catalysed by 2-oxoisovalerate dehydrogenase E1 component subunit alpha: pdhA; 2-oxoisovalerate dehydrogenase E1 component subunit beta: FJK98_16585, FJK98_00620.
- Links Thiamin diphosphate + (S)-3-Methyl-2-oxopentanoic acid and 2-Methyl-1-hydroxybutyl-ThPP. (S)-3-Methyl-2-oxopentanoic acid + Thiamin diphosphate <=> 2-Methyl-1-hydroxybutyl-ThPP + CO2 (R07603, EC 1.2.4.4). Catalysed by 2-oxoisovalerate dehydrogenase E1 component subunit alpha: pdhA; 2-oxoisovalerate dehydrogenase E1 component subunit beta: FJK98_16585, FJK98_00620.
- Links 2-Methyl-1-hydroxybutyl-ThPP + Enzyme N6-(lipoyl)lysine and Thiamin diphosphate + [Dihydrolipoyllysine-residue (2-methylpropanoyl)transferase] S-(2-methylbutanoyl)dihydrolipoyllysine. 2-Methyl-1-hydroxybutyl-ThPP + Enzyme N6-(lipoyl)lysine <=> [Dihydrolipoyllysine-residue (2-methylpropanoyl)transferase] S-(2-methylbutanoyl)dihydrolipoyllysine + Thiamin diphosphate (R07604, EC 1.2.4.4). Catalysed by 2-oxoisovalerate dehydrogenase E1 component subunit alpha: pdhA; 2-oxoisovalerate dehydrogenase E1 component subunit beta: FJK98_16585, FJK98_00620.
- [Dihydrolipoyllysine-residue succinyltransferase] S-succinyldihydrolipoyllysine => Succinyl-CoA + Enzyme N6-(dihydrolipoyl)lysine. Succinyl-CoA + Enzyme N6-(dihydrolipoyl)lysine <=> CoA + [Dihydrolipoyllysine-residue succinyltransferase] S-succinyldihydrolipoyllysine (R02570, EC 2.3.1.61). Catalysed by multifunctional 2-oxoglutarate metabolism enzyme: FJK98_27280.

[Modules complete in this genome]
- Glycine cleavage system (M00621)
- Pyruvate oxidation, pyruvate => acetyl-CoA (M00307)
- Lipoic acid biosynthesis, plants and bacteria, octanoyl-ACP => dihydrolipoyl-E2/H (M00881)
